# FEZ2
Organism: Homo sapiens
Evidence: text mining, prediction, high-throughput screens or automatic expansion of pathway diagrams; not curated as such by hand
Identifier: Q9UHY8
Protein name: Fasciculation and elongation protein zeta-2

Text-mined or predicted regulation:
1. Transcription factors without a cited paper, each regulates transcription of FEZ2: ATF3, BMAL1, HES1, PRDM1 [ReMap, DoRothEA confidence D]; CEBPA, CTCF, E2F1, EGR1, FOS, FOXA1, GATA2, GATA3, PRDM14, TFAP2C [PAZAR, DoRothEA confidence D]; HNF4A [HOCOMOCO, JASPAR, PAZAR, DoRothEA confidence C]; PPARG [HOCOMOCO, ReMap, DoRothEA confidence C]; STAT1 [ARACNe-GTEx, PAZAR, DoRothEA confidence D]; TEAD1 [ARACNe-GTEx, ReMap, DoRothEA confidence C]